AGORA2 Roseburia faecis ERR2221408: Biotin metabolism
Organism: Roseburia faecis ERR2221408
4 reactions and 5 genes.

1. adenosylmethionine-8-amino-7-oxononanoate transaminase (AMAOTr), EC 2.6.1.62
   8-Amino-7-oxononanoate + S-Adenosyl-L-methionine <=> S-Adenosyl-4-methylthio-2-oxobutanoate + 7,8-Diaminononanoate  (cytosol)
   Genes: ERR2221408.contigs.RAST.CDS.3392 or ERR2221408.contigs.RAST.CDS.2557
   MetaNetX MNXR700

2. dethiobiotin synthase (DBTS), EC 6.3.3.3
   ATP + CO2 + 7,8-Diaminononanoate => ADP + Dethiobiotin + 3 H+ + phosphate  (cytosol)
   Genes: ERR2221408.contigs.RAST.CDS.2556
   MetaNetX MNXR1455

3. Biotin synthase (BTS4), EC 2.8.1.6
   S-Adenosyl-L-methionine + Dethiobiotin + Sulfur => Biotin + 5-Deoxyadenosine + H+ + L-methionine  (cytosol)
   Genes: ERR2221408.contigs.RAST.CDS.2555
   MetaNetX MNXR81823

4. biotin-carboxyl-carrier-protein:carbon-dioxide ligase (ADP-forming) (BTNCLi)
   Holocarboxylase (biotin covalent bound to Lys residue of apoC) + ATP + Bicarbonate => ADP + Carboxybiotin-carboxyl-carrier protein + H+ + phosphate  (cytosol)
   Genes: unknown genes and ERR2221408.contigs.RAST.CDS.1797